Phosphatidylinositol phosphate biosynthesis in Arthrobacter wenxiniae

Class: Phospholipid metabolism. Proteins placed by automatic annotation (unreviewed entries).

Member. Genes: G6034_06485 (A0A7Y7IGE3)
  1,2-di-(9Z-octadecenoyl)-sn-glycero-3-cytidine-5'-diphosphate + 1D-myo-inositol 3-phosphate = 1,2-di-(9Z-octadecenoyl)-sn-glycero-3-phospho-(1D-myo-inositol-3-phosphate) + CMP + H(+) [RHEA:61216]
  a CDP-1,2-diacyl-sn-glycerol + 1D-myo-inositol 3-phosphate = a 1,2-diacyl-sn-glycero-3-phospho-(1D-myo-inositol-3-phosphate) + CMP + H(+) [RHEA:60504]
